Cell wall organisation > sporopollenin > export > sporopollenin precursor exporter
Oryza sativa ssp. indica, MapMan bin assignment (PLAZA 5.0)

Identifier: 21.8.2.1
Parent bin: Cell wall organisation > sporopollenin > export

Genes assigned to this bin (1):
- OsR498G0612914900.01
